MapMan bin: 21 > 8 > 1 > 5 > 2
Species: Solanum tuberosum
Database: MapMan bin assignment (Mercator4 v7, UniTato)
Identifier: 21.8.1.5.2
Parent bin: 21 > 8 > 1 > 5

Genes assigned to this bin (2):
- Soltu.DM.04G007640
- Soltu.DM.05G023060
